Pyridoxal 5'-phosphate biosynthesis in Anaerocolumna jejuensis DSM 15929

Class: Cofactor biosynthesis. Proteins placed by automatic annotation (unreviewed entries).

Member: pyridoxal 5'-phosphate synthase (glutamine hydrolyzing) (EC 4.3.3.6). Genes: pdxS (SAMN02745136_04528, A0A1M6ZAR0)
  aldehydo-D-ribose 5-phosphate + D-glyceraldehyde 3-phosphate + L-glutamine = pyridoxal 5'-phosphate + L-glutamate + phosphate + 3 H2O + H(+) [RHEA:31507]
Member: pyridoxal 5'-phosphate synthase (glutamine hydrolyzing) (EC 4.3.3.6); glutaminase (EC 3.5.1.2). Genes: pdxT (SAMN02745136_04527, A0A1M6ZAF4)
  aldehydo-D-ribose 5-phosphate + D-glyceraldehyde 3-phosphate + L-glutamine = pyridoxal 5'-phosphate + L-glutamate + phosphate + 3 H2O + H(+) [RHEA:31507]
  L-glutamine + H2O = L-glutamate + NH4(+) [RHEA:15889]
